External stimuli response > pathogen > pattern-triggered immunity (PTI) network
Cardamine hirsuta, MapMan bin assignment (PLAZA 5.0)

Identifier: 26.9.1
Parent bin: External stimuli response > pathogen
Child terms with annotated genes: External stimuli response > pathogen > pattern-triggered immunity (PTI) network > bacterial elicitor response (14); External stimuli response > pathogen > pattern-triggered immunity (PTI) network > fungal elicitor response (6); External stimuli response > pathogen > pattern-triggered immunity (PTI) network > nematode elicitor response (1)

External stimuli response > pathogen > pattern-triggered immunity (PTI) network > bacterial elicitor response (14):
- CARHR007360
- CARHR033720
- CARHR084280
- CARHR104720
- CARHR122100
- CARHR122110
- CARHR133880
- CARHR134500
- CARHR165470
- CARHR175480
- CARHR211080
- CARHR241480
- CARHR243550
- CARHR290920

External stimuli response > pathogen > pattern-triggered immunity (PTI) network > fungal elicitor response (6):
- CARHR075090
- CARHR097600
- CARHR194410
- CARHR200310
- CARHR210530
- CARHR293440

External stimuli response > pathogen > pattern-triggered immunity (PTI) network > nematode elicitor response (1):
- CARHR289450
